Carbohydrate metabolism > sucrose metabolism > degradation > invertase activities > vacuolar invertase inhibitor (VIF1)
Solanum lycopersicum, MapMan bin assignment (MapMan store resource 539)

Identifier: 3.1.4.1.5
Parent bin: Carbohydrate metabolism > sucrose metabolism > degradation > invertase activities

Genes assigned to this bin (3):
- CIF1 (cell wall invertase inhibitor)
- LOC101243688 (cell wall / vacuolar inhibitor of fructosidase 1-like)
- VIF (vacuolar invertase inhibitor)
